RNA biosynthesis > RNA polymerase II-dependent transcription > transcription initiation > TFIIh basal transcription factor complex
Brassica napus, MapMan bin assignment (PLAZA 5.0)

Identifier: 15.3.3.5
Parent bin: RNA biosynthesis > RNA polymerase II-dependent transcription > transcription initiation
Child terms with annotated genes: RNA biosynthesis > RNA polymerase II-dependent transcription > transcription initiation > TFIIh basal transcription factor complex > core module (19); RNA biosynthesis > RNA polymerase II-dependent transcription > transcription initiation > TFIIh basal transcription factor complex > CAK kinase module (18)

RNA biosynthesis > RNA polymerase II-dependent transcription > transcription initiation > TFIIh basal transcription factor complex > core module (19):
- A01p20290
- A02p15760
- A04p14500
- A06p14370
- A07p20760
- A08p30430
- A08p32850
- A08p36590
- A08p37430
- C01p25440
- C02p26210
- C04p48400
- C05p16610
- C06p19750
- C08p00480
- C08p01730
- C08p15410
- C08p18540
- C09p35140

RNA biosynthesis > RNA polymerase II-dependent transcription > transcription initiation > TFIIh basal transcription factor complex > CAK kinase module (18):
C06p40130, C06p47790, A07p33580, C03p88490, A02p38680, C07p40950, C08p43560, C07p58230, A09p05360, A08p30590, C09p05840, A03p60360, A08p19060, C08p18320, A06p37400, C02p58190, A07p39550, A09p60120
